A KEGG organism pathway
Organism: Mycobacteroides salmoniphilum (Prokaryotes > Bacteria > Actinomycetota > Mycobacteroides)
Genes are placed on KEGG's reference pathway by orthology. The organism may not use every step.

[Reactions]
- L-Ornithine <=> D-Ornithine (R00672, EC 5.1.1.12). Catalysed by ornithine racemase: DSM43276_02811.
- Links L-Aspartate 4-semialdehyde and L-2,4-Diaminobutanoate. L-Glutamate + L-Aspartate 4-semialdehyde <=> 2-Oxoglutarate + L-2,4-Diaminobutanoate (R06977, EC 2.6.1.76). Catalysed by diaminobutyrate-2-oxoglutarate transaminase: dat (DSM43276_01546), ectB (DSM43276_01969).
- Links L-2,4-Diaminobutanoate and 1,3-Diaminopropane. L-2,4-Diaminobutanoate <=> 1,3-Diaminopropane + CO2 (R07650, EC 4.1.1.86). Catalysed by L-2,4-diaminobutyrate decarboxylase: ddc (DSM43276_01547).

Name of this pathway: Biosynthesis of various siderophores - Mycobacteroides salmoniphilum
KEGG pathway msal00975
Class: Metabolism > Biosynthesis of other secondary metabolites
